A KEGG organism pathway
Organism: Larimichthys crocea (large yellow croaker) (Eukaryotes > Animals > Fishes > other Teleostei)
Projected from a reference pathway through KEGG orthologs, so not all of it need apply to this organism.

[Interactions and regulation (reference wiring, genes placed by orthology)]
* col1a2 group (col1a2, col1a1a, col1a1b, col2a1a, col2a1b, col4a1, col4a2, col4a3, col4a4, col4a5, col4a6, col6a2, col6a1, col6a4a, col6a3, col9a3, col9a2, col9a1c, col9a1a, col9a1b, 104919227 [COL4A], 104919232 [COL4A], 104928878 [COL6A], 104938791 [COL6A], 104940384 [COL6A]) activates the complex of itgb1a/104934052 [ITGB1] + itga1.
* lamc1 group (lamc1, lamb1a, lama2, lama1, lama3, lama5, lama4, lamb2, lamb2l, lamb3, lamb4, lamc2, lamc3, 104929904 [LAMB1]) activates the complex of itgb1a/104934052 [ITGB1] + itga1.
* col1a2 group activates the complex of itga2.2 + itgb1a/104934052 [ITGB1].
* lamc1 group activates the complex of itga2.2 + itgb1a/104934052 [ITGB1].
* fn1b/fn1a activates the complex of itga8 + itgb1a/104934052 [ITGB1].
* vtna/vtnb activates the complex of itga8 + itgb1a/104934052 [ITGB1].
* tnr group (tnr, tnxbb, tncb, tnn, 104930937 [TN]) activates the complex of itga8 + itgb1a/104934052 [ITGB1].
* The complex of npnta + frem2b group (frem2b, frem1a, frem1b, 104925192 [FREM1_2]) + fras1 activates the complex of itga8 + itgb1a/104934052 [ITGB1].
* vtna/vtnb activates the complex of itgav + itgb3a/itgb3.
* fn1b/fn1a activates the complex of itgav + itgb3a/itgb3.
* 104935215 [VWF]/104935217 [VWF] activates the complex of itgav + itgb3a/itgb3.
* col1a2 group activates cd44b.
* cd44b is linked to Hyaluronic acid via Hyaluronic acid.
* fn1b/fn1a activates cd44b.
* lamc1 group activates cd44b.
* col1a2 group activates sdc4.
* fn1b/fn1a activates sdc4.
* chad activates the complex of itga2.2 + itgb1a/104934052 [ITGB1].
* lamc1 group activates the complex of itga3b/104931903 [ITGA3] + itgb1a/104934052 [ITGB1].
* reln activates the complex of itga3b/104931903 [ITGA3] + itgb1a/104934052 [ITGB1].
* thbs1b group (thbs1b, thbs1a, comp, thbs4a, thbs4b, thbs3a, thbs2a, 104934561 [THBS2S]) activates the complex of itga3b/104931903 [ITGA3] + itgb1a/104934052 [ITGB1].
* col1a2 group activates the complex of itga3b/104931903 [ITGA3] + itgb1a/104934052 [ITGB1].
* tnr group activates the complex of itga9 + itgb1a/104934052 [ITGB1].
* col1a2 group activates the complex of itga9 + itgb1a/104934052 [ITGB1].
* lamc1 group activates the complex of itga9 + itgb1a/104934052 [ITGB1].
* tnr group activates the complex of itgav + itgb3a/itgb3.
* thbs1b group activates the complex of itgav + itgb3a/itgb3.
* vtna/vtnb activates the complex of itga2b + itgb3a/itgb3.
* fn1b/fn1a activates the complex of itga2b + itgb3a/itgb3.
* 104935215 [VWF]/104935217 [VWF] activates the complex of itga2b + itgb3a/itgb3.
* thbs1b group activates the complex of itga2b + itgb3a/itgb3.
* thbs1b group activates sdc4.
* tnr group activates sdc4.
* lamc1 group activates sv2a.
* fn1b/fn1a activates the complex of itga3b/104931903 [ITGA3] + itgb1a/104934052 [ITGB1].
* fn1b/fn1a activates the complex of itga4 + itgb1a/104934052 [ITGB1].
* col1a2 group activates the complex of itga10 + itgb1a/104934052 [ITGB1].
* col1a2 group activates the complex of itga11a/itga11b + itgb1a/104934052 [ITGB1].
* fn1b/fn1a activates the complex of itgav + itgb1a/104934052 [ITGB1].
* vtna/vtnb activates the complex of itgav + itgb5.
* fn1b/fn1a activates the complex of itgb6 + itgav.
* thbs1b group activates cd36.
* 104935215 [VWF]/104935217 [VWF] activates the complex of gp9 + gp1bb + gp1ba + 104920260 [GP5].
* fn1b/fn1a activates the complex of itga5/104933214 [ITGA5] + itgb1a/104934052 [ITGB1].
* lamc1 group activates the complex of 104928702 [ITGA6]/104932606 [ITGA6] + itgb1a/104934052 [ITGB1].
* vtna/vtnb activates the complex of itgav + itgb1a/104934052 [ITGB1].
* tnr group activates the complex of itgb6 + itgav.
* col1a2 group activates the complex of itgb8 + itgav.
* fn1b/fn1a activates the complex of itgb8 + itgav.
* lamc1 group activates the complex of itgb8 + itgav.
* lamc1 group activates dag1/104935580 [DAG1].
* agrn activates dag1/104935580 [DAG1].
* hspg2 activates dag1/104935580 [DAG1].
* lamc1 group activates the complex of itga7 + itgb1a/104934052 [ITGB1].
* fn1b/fn1a activates itga4.
* vtna/vtnb activates the complex of itgb8 + itgav.
* lamc1 group activates the complex of itgb4 + 104928702 [ITGA6]/104932606 [ITGA6].
* hmmr is linked to Hyaluronic acid via Hyaluronic acid.

[Genes]
* 104935215: LOW QUALITY PROTEIN: von Willebrand factor [K03900]
* 104935217: von Willebrand factor [K03900]
* comp (104920415): thrombospondin-4 [K04659]
* thbs4a (104921293): thrombospondin-4-B [K04659]
* thbs4b (104922466): thrombospondin-4-B-like [K04659]
* 104934561: thrombospondin-2 [K04659]
* thbs3a (104937267): thrombospondin-3a [K04659]
* thbs2a (104940043): thrombospondin-2 isoform X1 [K04659]
* lamc1 (104937399): laminin subunit gamma-1 [K05635]
* 104929904: laminin subunit beta-1 isoform X1 [K05636]
* lamb1a (104933728): laminin subunit beta-1 isoform X1 [K05636]
* lama2 (104929878): laminin subunit alpha-2 isoform X1 [K05637]
* lama1 (104934322): laminin subunit alpha-1 isoform X1 [K05637]
* fn1b (104918250): fibronectin isoform X2 [K05717]
* fn1a (104919608): fibronectin [K05717]
* itgb1a (104924090): integrin beta-1 isoform X1 [K05719]
* 104934052: integrin beta-1 [K05719]
* col1a2 (104927463): collagen alpha-2(I) chain isoform X1 [K06236]
* col1a1a (104932212): collagen alpha-1(I) chain [K06236]
* col1a1b (104933943): collagen alpha-1(I) chain [K06236]
* 104919227: collagen alpha-4(IV) chain [K06237]
* 104919232: collagen alpha-5(IV) chain isoform X1 [K06237]
* col4a1 (104928451): collagen alpha-1(IV) chain [K06237]
* col4a2 (104932354): collagen alpha-2(IV) chain isoform X1 [K06237]
* col4a3 (104933376): collagen alpha-5(IV) chain-like isoform X1 [K06237]
* col4a4 (104933377): collagen alpha-4(IV) chain [K06237]
* col4a5 (104934580): collagen alpha-5(IV) chain isoform X3 [K06237]
* col4a6 (104935021): collagen alpha-6(IV) chain isoform X2 [K06237]
* 104928878: collagen alpha-2(VI) chain [K06238]
* col6a2 (104934206): collagen alpha-2(VI) chain isoform X2 [K06238]
* col6a1 (104934208): collagen alpha-1(VI) chain [K06238]
* col6a4a (104937519): collagen alpha-6(VI) chain isoform X1 [K06238]
* col6a3 (104938747): collagen alpha-3(VI) chain [K06238]
* 104938791: collagen alpha-6(VI) chain-like [K06238]
* 104940384: collagen alpha-3(VI) chain-like isoform X1 [K06238]
* lama3 (104918308): laminin subunit alpha-3 isoform X1 [K06240]
* lama5 (104934349): laminin subunit alpha-5 isoform X1 [K06240]
* lama4 (104922932): laminin subunit alpha-4 [K06241]
* lamb2 (104931246): laminin subunit beta-2 isoform X1 [K06243]
* lamb2l (104931248): laminin subunit beta-2 [K06243]
* lamb3 (104922486): laminin subunit beta-3 [K06244]
* lamb4 (104933731): laminin subunit beta-4 [K06245]
* lamc2 (104937404): laminin subunit gamma-2 [K06246]
* lamc3 (104924923): laminin subunit gamma-3 [K06247]
* chad (109142191): chondroadherin [K06248]
* reln (104940675): reelin isoform X1 [K06249; EC 3.4.21.-]
* vtna (104922848): vitronectin isoform X1 [K06251]
* vtnb (104934406): vitronectin [K06251]
* tnr (104929192): tenascin-R isoform X3 [K06252]
* tnxbb (104930582): tenascin-X isoform X1 [K06252]
* tncb (104930867): tenascin isoform X1 [K06252]
* 104930937: tenascin isoform X1 [K06252]
* tnn (104936863): tenascin-N isoform X3 [K06252]
* agrn (104919514): agrin [K06254]
* hspg2 (104928635): basement membrane-specific heparan sulfate proteoglycan core protein isoform X1 [K06255]
* cd44b (104920450): CD44 antigen [K06256]
* sv2a (104934032): synaptic vesicle glycoprotein 2A [K06258]
* cd36 (104925323): platelet glycoprotein 4 [K06259]
* 104920260: platelet glycoprotein V [K06260]
* gp1ba (109142953): platelet glycoprotein Ib alpha chain [K06261]
* gp1bb (104921650): platelet glycoprotein Ib beta chain [K06262]
* gp9 (104940219): platelet glycoprotein IX [K06263]
* 104935580: dystroglycan 1 [K06265]
* dag1 (104937743): dystroglycan 1 [K06265]
* hmmr (104923892): hyaluronan mediated motility receptor isoform X1 [K06267]
* itga2b (104938137): integrin alpha-IIb isoform X1 [K06476]
* itga1 (104932737): integrin alpha-1 [K06480]
* itga2.2 (104922975): integrin alpha-2 [K06481]
* itga3b (104923253): integrin alpha-3 isoform X1 [K06482]
* 104931903: integrin alpha-3 isoform X1 [K06482]
* itga4 (104932944): integrin alpha-4 [K06483]
* itga5 (104919896): integrin alpha-5 [K06484]
* 104933214: integrin alpha-5 [K06484]
* 104928702: integrin alpha-6 [K06485]
* 104932606: integrin alpha-6 isoform X1 [K06485]
* itgav (104935588): integrin alpha-V [K06487]
* itgb3a (104926218): integrin beta-3 [K06493]
* itgb3 (104930968): integrin beta-3 [K06493]
* itgb4 (104924907): integrin beta-4 isoform X1 [K06525]
* itga7 (104939938): integrin alpha-7 isoform X1 [K06583]
* itga8 (104940363): integrin alpha-8 [K06584]
* itga9 (104918624): integrin alpha-9 [K06585]
* itga10 (104934675): integrin alpha-10 [K06586]
* itga11a (104920461): integrin alpha-11 isoform X1 [K06587]
* itga11b (104936932): integrin alpha-11 [K06587]
* itgb5 (104926275): integrin beta-5 [K06588]
* itgb6 (104918253): integrin beta-6 [K06589]
* itgb8 (104936837): integrin beta-8 [K06591]
* npnta (104926963): nephronectin [K06824]
* col9a3 (104919632): collagen alpha-3(IX) chain isoform X1 [K08131]
* col9a2 (104920416): collagen alpha-2(IX) chain [K08131]
* col9a1c (104925495): collagen alpha-1(IX) chain isoform X1 [K08131]
* col9a1a (104932776): collagen alpha-1(IX) chain isoform X1 [K08131]
* col9a1b (104940202): collagen alpha-1(IX) chain isoform X2 [K08131]
* sdc4 (104938362): syndecan 4 [K16338]
* thbs1b (104926707): thrombospondin-1-like [K16857]
* thbs1a (104934764): thrombospondin-1 [K16857]
* col2a1a (104919652): collagen alpha-1(II) chain isoform X1 [K19719]
* col2a1b (104919954): collagen alpha-1(II) chain isoform X1 [K19719]
* fras1 (104935274): extracelluar matrix protein FRAS1 [K23379]
* frem2b (104923308): FRAS1-related extracellular matrix protein 2 [K23380]
* 104925192: FRAS1-related extracellular matrix protein 2 [K23380]
* frem1a (104932820): FRAS1-related extracellular matrix protein 1 isoform X1 [K23380]
* frem1b (104935235): FRAS1-related extracellular matrix protein 1 [K23380]

This pathway is ECM-receptor interaction - Larimichthys crocea (large yellow croaker).
KEGG pathway lco04512
Class: Environmental Information Processing > Signaling molecules and interaction
